1,4-dihydroxy-2-naphthoate biosynthesis in Bacillus benzoevorans

Class: Quinol/quinone metabolism. Proteins placed by automatic annotation (unreviewed entries).

Sub-pathway: 1,4-dihydroxy-2-naphthoate from chorismate
Step 2 of 7: 2-succinyl-5-enolpyruvyl-6-hydroxy-3-cyclohexene-1-carboxylic-acid synthase (EC 2.2.1.9). Genes: menD (HNR53_002437, A0A7X0LWS5)
  isochorismate + 2-oxoglutarate + H(+) = 5-enolpyruvoyl-6-hydroxy-2-succinyl-cyclohex-3-ene-1-carboxylate + CO2 [RHEA:25593]
Step 3 of 7: 2-succinyl-6-hydroxy-2,4-cyclohexadiene-1-carboxylate synthase (EC 4.2.99.20). Genes: menH (HNR53_002436, A0A7X0LVB4)
  5-enolpyruvoyl-6-hydroxy-2-succinyl-cyclohex-3-ene-1-carboxylate = (1R,6R)-6-hydroxy-2-succinyl-cyclohexa-2,4-diene-1-carboxylate + pyruvate [RHEA:25597]
Step 4 of 7: o-succinylbenzoate synthase (EC 4.2.1.113). Genes: menC (HNR53_000829, A0A7X0LTT2)
  (1R,6R)-6-hydroxy-2-succinyl-cyclohexa-2,4-diene-1-carboxylate = 2-succinylbenzoate + H2O [RHEA:10196]
Step 5 of 7: o-succinylbenzoate--CoA ligase (EC 6.2.1.26). Genes: menE (HNR53_002434, A0A7X0HS21)
  2-succinylbenzoate + ATP + CoA = 2-succinylbenzoyl-CoA + AMP + diphosphate [RHEA:17009]
Step 6 of 7: 1,4-dihydroxy-2-naphthoyl-CoA synthase (EC 4.1.3.36). Genes: menB (HNR53_001038, A0A7X0LUH1), menB (HNR53_002435, A0A7X0LVR8)
  2-succinylbenzoyl-CoA + H(+) = 1,4-dihydroxy-2-naphthoyl-CoA + H2O [RHEA:26562]
